Aminoacyl-tRNA synthetases in Acidiphilium multivorum AIU301

Genome GCF_000202835.1 (Alphaproteobacteria); 22 of 26 orthologous groups present.

- AlaS, Alanyl-tRNA synthetase (COG0013; EC 6.1.1.7): ACMV_RS04215 (WP_013639658.1, 878 aa)
- ArgS, Arginyl-tRNA synthetase (COG0018; EC 6.1.1.19): ACMV_RS04650 (WP_013639696.1, 596 aa)
- AspS, Aspartyl-tRNA synthetase (COG0173; EC 6.1.1.12): ACMV_RS13375 (WP_013640780.1, 595 aa)
- CysS, Cysteinyl-tRNA synthetase (COG0215; EC 6.1.1.16): ACMV_RS07180 (WP_013639995.1, 449 aa)
- GatA, Asp-tRNAAsn/Glu-tRNAGln amidotransferase A subunit or related amidase (COG0154; EC 6.3.5.7): ACMV_RS01310 (WP_013639271.1, 389 aa), ACMV_RS05130 (WP_013639763.1, 493 aa), ACMV_RS06205 (WP_013639883.1, 547 aa), ACMV_RS07195 (WP_013639998.1, 473 aa), ACMV_RS13575 (WP_013640805.1, 492 aa), ACMV_RS15185 (WP_013640974.1, 588 aa), ACMV_RS15415 (WP_013641013.1, 453 aa), ACMV_RS16265 (WP_013641110.1, 493 aa)
- GatB, Asp-tRNAAsn/Glu-tRNAGln amidotransferase B subunit (COG0064): ACMV_RS05135 (WP_013639764.1, 487 aa)
- GatC, Asp-tRNAAsn/Glu-tRNAGln amidotransferase C subunit (COG0721): ACMV_RS05125 (WP_007424402.1, 95 aa)
- GlyS, Glycyl-tRNA synthetase beta subunit (COG0751; EC 6.1.1.14): ACMV_RS12130 (WP_013640588.1, 666 aa)
- GlyQ, Glycyl-tRNA synthetase alpha subunit (COG0752; EC 6.1.1.14): ACMV_RS12135 (WP_013640589.1, 301 aa)
- HisS, Histidyl-tRNA synthetase (COG0124; EC 6.1.1.21): ACMV_RS04330 (WP_013639669.1, 411 aa)
- IleS, Isoleucyl-tRNA synthetase (COG0060; EC 6.1.1.5): ACMV_RS06115 (WP_013639871.1, 942 aa)
- LeuS, Leucyl-tRNA synthetase (COG0495; EC 6.1.1.4): ACMV_RS11430 (WP_013640511.1, 864 aa)
- LysS, Lysyl-tRNA synthetase (class I) (COG1384; EC 6.1.1.6): ACMV_RS05755 (WP_007421354.1, 519 aa)
- MetG, Methionyl-tRNA synthetase (COG0143; EC 6.1.1.10): ACMV_RS04535 (WP_007423208.1, 511 aa)
- PheS, Phenylalanyl-tRNA synthetase alpha subunit (COG0016; EC 6.1.1.20): ACMV_RS02235 (WP_007422748.1, 357 aa)
- PheT, Phenylalanyl-tRNA synthetase beta subunit (COG0072; EC 6.1.1.20): ACMV_RS02230 (WP_013639417.1, 827 aa)
- ProS, Prolyl-tRNA synthetase (COG0442; EC 6.1.1.15): ACMV_RS04700 (WP_007422397.1, 437 aa)
- SerS, Seryl-tRNA synthetase (COG0172; EC 6.1.1.11): ACMV_RS04610 (WP_013639692.1, 433 aa)
- TrpS, Tryptophanyl-tRNA synthetase (COG0180; EC 6.1.1.2): ACMV_RS04295 (WP_011941932.1, 333 aa)
- TyrS, Tyrosyl-tRNA synthetase (COG0162; EC 6.1.1.1): ACMV_RS05670 (WP_011941729.1, 417 aa)
- ThrS, Threonyl-tRNA synthetase (COG0441; EC 6.1.1.3): ACMV_RS12180 (WP_013640592.1, 640 aa)
- ValS, Valyl-tRNA synthetase (COG0525; EC 6.1.1.9): ACMV_RS09150 (WP_013640213.1, 891 aa)
Not found in this genome: AsnS (COG0017), GRS1 (COG0423), LysU (COG1190), SepRS (COG2024)
